Coenzyme A biosynthesis in Streptomyces colonosanans

Class: Cofactor biosynthesis. Proteins placed by automatic annotation (unreviewed entries).

Sub-pathway: CoA from (R)-pantothenate
Step 1 of 5: pantothenate kinase (EC 2.7.1.33). Genes: coaX (BIV24_18750, A0A1S2P7K9), coaA (BIV24_05130, A0A1S2PZ93)
  (R)-pantothenate + ATP = (R)-4'-phosphopantothenate + ADP + H(+) [RHEA:16373]
Step 3 of 5: phosphopantothenoylcysteine decarboxylase (EC 4.1.1.36); phosphopantothenate--cysteine ligase (CTP) (EC 6.3.2.5). Genes: coaBC (BIV24_02290, A0A1S2Q386)
  N-[(R)-4-phosphopantothenoyl]-L-cysteine + H(+) = (R)-4'-phosphopantetheine + CO2 [RHEA:16793]
  (R)-4'-phosphopantothenate + L-cysteine + CTP = N-[(R)-4-phosphopantothenoyl]-L-cysteine + CMP + diphosphate + H(+) [RHEA:19397]
Step 4 of 5: pantetheine-phosphate adenylyltransferase (EC 2.7.7.3). Genes: coaD (BIV24_20165, A0A1S2P9D9)
  (R)-4'-phosphopantetheine + ATP + H(+) = 3'-dephospho-CoA + diphosphate [RHEA:19801]
Step 5 of 5: dephospho-CoA kinase (EC 2.7.1.24). Genes: coaE (BIV24_20680, A0A1S2P699)
  3'-dephospho-CoA + ATP = ADP + CoA + H(+) [RHEA:18245]
